EMBL GEMs Marinobacter nitratireducens AK21: Transport, Inner Membrane
Organism: Marinobacter nitratireducens AK21
113 reactions and 47 genes.
The model file names no subsystems; reactions are grouped by the subsystem or pathway that their identifiers have in BiGG, VMH, KEGG or MetaCyc, so a group may be only a fragment of its pathway.

1. 2-Acyl-sn-glycero-3-phosphoethanolamine (n-C12:0) transporter via facilitated diffusion (periplasm) (2AGPE120tipp)
   2-Acyl-sn-glycero-3-phosphoethanolamine (n-C12:0) [periplasm] → 2-Acyl-sn-glycero-3-phosphoethanolamine (n-C12:0) [cytosol]

2. 2-Acyl-sn-glycero-3-phosphoethanolamine (n-C14:0) transporter via facilitated diffusion (periplasm) (2AGPE140tipp)
   2-Acyl-sn-glycero-3-phosphoethanolamine (n-C14:0) [periplasm] → 2-Acyl-sn-glycero-3-phosphoethanolamine (n-C14:0) [cytosol]

3. 2-Acyl-sn-glycero-3-phosphoethanolamine (n-C14:1) transporter via facilitated diffusion (periplasm) (2AGPE141tipp)
   2-Acyl-sn-glycero-3-phosphoethanolamine (n-C14:1) [periplasm] → 2-Acyl-sn-glycero-3-phosphoethanolamine (n-C14:1) [cytosol]

4. 2-Acyl-sn-glycero-3-phosphoethanolamine (n-C16:0) transporter via facilitated diffusion (periplasm) (2AGPE160tipp)
   2-Acyl-sn-glycero-3-phosphoethanolamine (n-C16:0) [periplasm] → 2-Acyl-sn-glycero-3-phosphoethanolamine (n-C16:0) [cytosol]

5. 2-Acyl-sn-glycero-3-phosphoethanolamine (n-C16:1) transporter via facilitated diffusion (periplasm) (2AGPE161tipp)
   2-Acyl-sn-glycero-3-phosphoethanolamine (n-C16:1) [periplasm] → 2-Acyl-sn-glycero-3-phosphoethanolamine (n-C16:1) [cytosol]

6. 2-Acyl-sn-glycero-3-phosphoethanolamine (n-C18:0) transporter via facilitated diffusion (periplasm) (2AGPE180tipp)
   2-Acyl-sn-glycero-3-phosphoethanolamine (n-C18:0) [periplasm] → 2-Acyl-sn-glycero-3-phosphoethanolamine (n-C18:0) [cytosol]

7. 2-Acyl-sn-glycero-3-phosphoethanolamine (n-C18:1) transporter via facilitated diffusion (periplasm) (2AGPE181tipp)
   2-Acyl-sn-glycero-3-phosphoethanolamine (n-C18:1) [periplasm] → 2-Acyl-sn-glycero-3-phosphoethanolamine (n-C18:1) [cytosol]

8. 2-Acyl-sn-glycero-3-phosphoglycerol (n-C12:0) transporter via facilitated diffusion (periplasm) (2AGPG120tipp)
   2-Acyl-sn-glycero-3-phosphoglycerol (n-C12:0) [periplasm] → 2-Acyl-sn-glycero-3-phosphoglycerol (n-C12:0) [cytosol]

9. 2-Acyl-sn-glycero-3-phosphoglycerol (n-C14:0) transporter via facilitated diffusion (periplasm) (2AGPG140tipp)
   2-Acyl-sn-glycero-3-phosphoglycerol (n-C14:0) [periplasm] → 2-Acyl-sn-glycero-3-phosphoglycerol (n-C14:0) [cytosol]

10. 2-Acyl-sn-glycero-3-phosphoglycerol (n-C14:1) transporter via facilitated diffusion (periplasm) (2AGPG141tipp)
   2-Acyl-sn-glycero-3-phosphoglycerol (n-C14:1) [periplasm] → 2-Acyl-sn-glycero-3-phosphoglycerol (n-C14:1) [cytosol]

11. 2-Acyl-sn-glycero-3-phosphoglycerol (n-C16:0) transporter via facilitated diffusion (periplasm) (2AGPG160tipp)
   2-Acyl-sn-glycero-3-phosphoglycerol (n-C16:0) [periplasm] → 2-Acyl-sn-glycero-3-phosphoglycerol (n-C16:0) [cytosol]

12. 2-Acyl-sn-glycero-3-phosphoglycerol (n-C16:1) transporter via facilitated diffusion (periplasm) (2AGPG161tipp)
   2-Acyl-sn-glycero-3-phosphoglycerol (n-C16:1) [periplasm] → 2-Acyl-sn-glycero-3-phosphoglycerol (n-C16:1) [cytosol]

13. 2-Acyl-sn-glycero-3-phosphoglycerol (n-C18:0) transporter via facilitated diffusion (periplasm) (2AGPG180tipp)
   2-Acyl-sn-glycero-3-phosphoglycerol (n-C18:0) [periplasm] → 2-Acyl-sn-glycero-3-phosphoglycerol (n-C18:0) [cytosol]

14. 2-Acyl-sn-glycero-3-phosphoglycerol (n-C18:1) transporter via facilitated diffusion (periplasm) (2AGPG181tipp)
   2-Acyl-sn-glycero-3-phosphoglycerol (n-C18:1) [periplasm] → 2-Acyl-sn-glycero-3-phosphoglycerol (n-C18:1) [cytosol]

15. D Glycerate 2 phosphate phosphate antiporter periplasm (2PGt6pp)
   Phosphate [cytosol] + D-Glycerate 2-phosphate [periplasm] → D-Glycerate 2-phosphate [cytosol] + Phosphate [periplasm]

16. H+/Isovalerate symport (periplasm) (3MBt2pp)
   H+ [periplasm] + 3-Methylbutanoic acid [periplasm] → H+ [cytosol] + 3-Methylbutanoic acid [cytosol]
   Genes: WP_036129539.1

17. Na+/Isovalerate symport (periplasm) (3MBt4pp)
   Sodium [periplasm] + 3-Methylbutanoic acid [periplasm] → Sodium [cytosol] + 3-Methylbutanoic acid [cytosol]
   Genes: WP_036129539.1

18. 3 Phospho D glycerate phosphate antiporter periplasm (3PGt6pp)
   Phosphate [cytosol] + 3-Phospho-D-glycerate [periplasm] → 3-Phospho-D-glycerate [cytosol] + Phosphate [periplasm]

19. 4 hydroxyphenylacetate transport in via proton symport periplasm (4HOXPACt2pp)
   H+ [periplasm] + 4-Hydroxyphenylacetate [periplasm] → H+ [cytosol] + 4-Hydroxyphenylacetate [cytosol]

20. 4-hydroxy-L-threonine transport (4HTHRtrpp)
   H+ [periplasm] + 4-Hydroxy-L-threonine [periplasm] ⇌ 4-Hydroxy-L-threonine [cytosol] + H+ [cytosol]

21. Cisaconitate transport periplasm (ACONCtupp)
   Cis-Aconitate [periplasm] → Cis-Aconitate [cytosol]

22. Acetate reversible transport via proton symport (periplasm) (ACt2rpp)
   Acetate [periplasm] + H+ [periplasm] ⇌ Acetate [cytosol] + H+ [cytosol]
   Genes: WP_036129539.1

23. Na+/Acetate symport (periplasm) (ACt4pp)
   Acetate [periplasm] + Sodium [periplasm] ⇌ Acetate [cytosol] + Sodium [cytosol]
   Genes: WP_036129539.1

24. Adenine transport via proton symport (reversible) (periplasm) (ADEt2rpp)
   Adenine [periplasm] + H+ [periplasm] ⇌ Adenine [cytosol] + H+ [cytosol]
   Genes: WP_036130480.1

25. D-alanyl-D-alanine (DalaDala) transport via ABC system (periplasm) (ALAALAabcpp)
   ATP [cytosol] + H2O [cytosol] + D-Alanyl-D-alanine [periplasm] → ADP [cytosol] + D-Alanyl-D-alanine [cytosol] + H+ [cytosol] + Phosphate [cytosol]
   Genes: WP_036134123.1 and WP_036134125.1 and WP_036134127.1 and WP_036134129.1 and WP_036134131.1

26. L-arginine transport out via proton antiport (cytoplasm to periplasm) (ARGt3pp)
   L-Arginine [cytosol] + H+ [periplasm] → H+ [cytosol] + L-Arginine [periplasm]
   Genes: WP_036131465.1

27. Arsenite transporter via sodium antiport (periplasm) (ASO3t4pp)
   Arsenite [cytosol] + Sodium [periplasm] → Sodium [cytosol] + Arsenite [periplasm]
   Genes: WP_051669093.1

28. L-aspartate transport in via proton symport (periplasm) (ASPt2pp)
   L-Aspartate [periplasm] + H+ [periplasm] → L-Aspartate [cytosol] + H+ [cytosol]
   Genes: WP_036130259.1

29. Butyrate transport via proton symport, reversible (periplasm) (BUTt2rpp)
   Butyrate (n-C4:0) [periplasm] + H+ [periplasm] ⇌ Butyrate (n-C4:0) [cytosol] + H+ [cytosol]
   Genes: WP_036129539.1

30. Butyrate transport via sodium symport (periplasm) (BUTt4pp)
   Butyrate (n-C4:0) [periplasm] + Sodium [periplasm] → Butyrate (n-C4:0) [cytosol] + Sodium [cytosol]
   Genes: WP_036129539.1

31. L-Cysteinylglycine (Cys-Gly) transport via ABC system (periplasm) (CGLYabcpp)
   ATP [cytosol] + H2O [cytosol] + Cys-Gly [periplasm] → ADP [cytosol] + Cys-Gly [cytosol] + H+ [cytosol] + Phosphate [cytosol]
   Genes: WP_036134123.1 and WP_036134125.1 and WP_036134127.1 and WP_036134129.1 and WP_036134131.1

32. Choline transport via proton symport (periplasm) (CHLt2pp)
   Choline [periplasm] + H+ [periplasm] → Choline [cytosol] + H+ [cytosol]
   Genes: WP_036130121.1

33. CO2 transporter via diffusion (periplasm) (CO2tpp)
   CO2 [periplasm] ⇌ CO2 [cytosol]
   Genes: none (spontaneous)

34. D-alanine transport in via proton symport (periplasm) (DALAt2pp)
   D-Alanine [periplasm] + H+ [periplasm] → D-Alanine [cytosol] + H+ [cytosol]

35. Deoxy D ribose transport via proton symport periplasm (DRIBtpp)
   H+ [periplasm] + Deoxyribose [periplasm] ⇌ H+ [cytosol] + Deoxyribose [cytosol]

36. Ethanol reversible transport via diffusion (periplasm) (ETOHtrpp)
   Ethanol [periplasm] ⇌ Ethanol [cytosol]
   Genes: none (spontaneous)

37. Fatty-acid--CoA ligase (isobutanoate transport via vectoral Co-A coupling) (FACOAL40It2pp)
   ATP [cytosol] + CoA [cytosol] + H+ [periplasm] + Isobutyrate [periplasm] → AMP [cytosol] + H+ [cytosol] + Diphosphate [cytosol] + Isobutyryl-CoA [cytosol]

38. Iron (II) transport via ABC system (GTP) (periplasm) (FE2Gabcpp)
   GTP [cytosol] + H2O [cytosol] + Fe2+ [periplasm] → Fe2+ [cytosol] + GDP [cytosol] + H+ [cytosol] + Phosphate [cytosol]
   Genes: WP_036131644.1

39. Iron (III) transport via ABC system (GTP) (periplasm) (FE3Gabcpp)
   GTP [cytosol] + H2O [cytosol] + Fe3+ [periplasm] → Fe3+ [cytosol] + GDP [cytosol] + H+ [cytosol] + Phosphate [cytosol]
   Genes: WP_036131644.1

40. Formamide transport (FOAMtrpp)
   Formamide [cytosol] ⇌ Formamide [periplasm]

41. Sn-glycerol-3-phosphoethanolamine transport via ABC system (periplasm) (G3PEabcpp)
   ATP [cytosol] + H2O [cytosol] + Sn-Glycero-3-phosphoethanolamine [periplasm] → ADP [cytosol] + Sn-Glycero-3-phosphoethanolamine [cytosol] + H+ [cytosol] + Phosphate [cytosol]

42. Sn-glycerol-3-phosphoglycerol transport via ABC system (periplasm) (G3PGabcpp)
   ATP [cytosol] + H2O [cytosol] + Glycerophosphoglycerol [periplasm] → ADP [cytosol] + Glycerophosphoglycerol [cytosol] + H+ [cytosol] + Phosphate [cytosol]

43. D-glucuronate transport via proton symport, reversible (periplasm) (GLCURt2rpp)
   D-Glucuronate [periplasm] + H+ [periplasm] ⇌ D-Glucuronate [cytosol] + H+ [cytosol]

44. L-glutamine transport via ABC system (periplasm) (GLNabcpp), EC 3.6.3.21
   ATP [cytosol] + H2O [cytosol] + L-Glutamine [periplasm] → ADP [cytosol] + L-Glutamine [cytosol] + H+ [cytosol] + Phosphate [cytosol]
   Genes: (WP_036129006.1 and WP_036129855.1 and WP_051668988.1) or (WP_036129010.1 and WP_036129855.1 and WP_051668988.1)

45. L-glutamate transport via proton symport, reversible (periplasm) (GLUt2rpp)
   L-Glutamate [periplasm] + H+ [periplasm] ⇌ L-Glutamate [cytosol] + H+ [cytosol]
   Genes: WP_036130259.1

46. Sn-Glycerol 3-phosphate transport via ABC system (periplasm) (GLYC3Pabcpp), EC 3.6.3.20
   ATP [cytosol] + H2O [cytosol] + Glycerol 3-phosphate [periplasm] → ADP [cytosol] + Glycerol 3-phosphate [cytosol] + H+ [cytosol] + Phosphate [cytosol]

47. Glycolate transport via proton symport, reversible (periplasm) (GLYCLTt2rpp)
   Glycolate [periplasm] + H+ [periplasm] ⇌ Glycolate [cytosol] + H+ [cytosol]
   Genes: WP_036134031.1

48. Glycerol transport via channel (periplasm) (GLYCtpp)
   Glycerol [cytosol] ⇌ Glycerol [periplasm]
   Genes: none (spontaneous)

49. Glutathione export via ABC system (cytoplasm to periplasm) (GTHRDabc2pp)
   ATP [cytosol] + Reduced glutathione [cytosol] + H2O [cytosol] → ADP [cytosol] + H+ [cytosol] + Phosphate [cytosol] + Reduced glutathione [periplasm]
   Genes: WP_036131521.1 or (WP_036128992.1 and WP_036128995.1)

50. H2O transport via diffusion (periplasm) (H2Otpp)
   H2O [periplasm] ⇌ H2O [cytosol]
   Genes: none (spontaneous)

51. Hydrogen transport diffusion (periplasm) (H2tpp)
   H2 [periplasm] ⇌ H2 [cytosol]
   Genes: none (spontaneous)

52. Hexanoate transport via proton symport, reversible (periplasm) (HEXt2rpp)
   H+ [periplasm] + Hexanoate (n-C6:0) [periplasm] ⇌ H+ [cytosol] + Hexanoate (n-C6:0) [cytosol]

53. ICITt kt (ICITt_kt)
   H+ [periplasm] + Isocitrate [periplasm] ⇌ H+ [cytosol] + Isocitrate [cytosol]

54. L-isoleucine transport via ABC system (periplasm) (ILEabcpp)
   ATP [cytosol] + H2O [cytosol] + L-Isoleucine [periplasm] → ADP [cytosol] + H+ [cytosol] + L-Isoleucine [cytosol] + Phosphate [cytosol]
   Genes: (WP_036132341.1 and WP_036132342.1 and WP_036132343.1 and WP_036132344.1 and WP_036132346.1) or (WP_036132341.1 and WP_036132342.1 and WP_036132344.1 and WP_036132346.1 and WP_081849575.1)

55. KDO(2)-lipid IV A transport via ABC system (periplasm) (K2L4Aabcpp)
   ATP [cytosol] + H2O [cytosol] + KDO(2)-lipid IV(A) [cytosol] → ADP [cytosol] + H+ [cytosol] + Phosphate [cytosol] + KDO(2)-lipid IV(A) [periplasm]
   Genes: WP_036131521.1 or WP_036133265.1

56. L-leucine transport via ABC system (periplasm) (LEUabcpp)
   ATP [cytosol] + H2O [cytosol] + L-Leucine [periplasm] → ADP [cytosol] + H+ [cytosol] + L-Leucine [cytosol] + Phosphate [cytosol]
   Genes: (WP_036132342.1 and WP_036132343.1 and WP_036132344.1 and WP_036132346.1) or (WP_036132341.1 and WP_036132342.1 and WP_036132343.1 and WP_036132344.1 and WP_036132346.1) or (WP_036132341.1 and WP_036132342.1 and WP_036132344.1 and WP_036132346.1 and WP_081849575.1)

57. L-lactate reversible transport via proton symport (periplasm) (L_LACt2rpp)
   H+ [periplasm] + L-Lactate [periplasm] ⇌ H+ [cytosol] + L-Lactate [cytosol]
   Genes: WP_036134031.1

58. L-lysine transport out via proton antiport (cytoplasm to periplasm) (LYSt3pp)
   L-Lysine [cytosol] + H+ [periplasm] → H+ [cytosol] + L-Lysine [periplasm]
   Genes: WP_036127978.1 or WP_036131465.1

59. Methanol reversible transport via diffusion (periplasm) (MEOHtrpp)
   Methanol [periplasm] ⇌ Methanol [cytosol]
   Genes: none (spontaneous)

60. Ammonium transport out via K+ antiport (periplasm) (NH4t4pp)
   Potassium [cytosol] + Ammonium [periplasm] → Ammonium [cytosol] + Potassium [periplasm]
   Genes: WP_036133950.1

61. Nitrate transport in via proton symport (periplasm) (NO3t2pp)
   H+ [periplasm] + Nitrate [periplasm] → H+ [cytosol] + Nitrate [cytosol]
   Genes: WP_036132151.1

62. Oxaloacetate transport via proton symport 2 H  periplasm (OAAt2_2pp)
   2 H+ [periplasm] + Oxaloacetate [periplasm] → 2 H+ [cytosol] + Oxaloacetate [cytosol]

63. Phosphatidate transport via ABC system (n-C12:0, periplasm) (PA120abcpp)
   ATP [cytosol] + H2O [cytosol] + 1,2-didodecanoyl-sn-glycerol 3-phosphate [cytosol] → ADP [cytosol] + H+ [cytosol] + Phosphate [cytosol] + 1,2-didodecanoyl-sn-glycerol 3-phosphate [periplasm]
   Genes: WP_036131521.1 or WP_036133265.1

64. Phosphatidate transport via ABC system (n-C14:0, periplasm) (PA140abcpp)
   ATP [cytosol] + H2O [cytosol] + 1,2-ditetradecanoyl-sn-glycerol 3-phosphate [cytosol] → ADP [cytosol] + H+ [cytosol] + Phosphate [cytosol] + 1,2-ditetradecanoyl-sn-glycerol 3-phosphate [periplasm]
   Genes: WP_036131521.1 or WP_036133265.1

65. Phosphatidate transport via ABC system (n-C14:1, periplasm) (PA141abcpp)
   ATP [cytosol] + H2O [cytosol] + 1,2-ditetradec-7-enoyl-sn-glycerol 3-phosphate [cytosol] → ADP [cytosol] + H+ [cytosol] + Phosphate [cytosol] + 1,2-ditetradec-7-enoyl-sn-glycerol 3-phosphate [periplasm]
   Genes: WP_036131521.1 or WP_036133265.1

66. Phosphatidate transport via ABC system (n-C16:0, periplasm) (PA160abcpp)
   ATP [cytosol] + H2O [cytosol] + 1,2-dihexadecanoyl-sn-glycerol 3-phosphate [cytosol] → ADP [cytosol] + H+ [cytosol] + Phosphate [cytosol] + 1,2-dihexadecanoyl-sn-glycerol 3-phosphate [periplasm]
   Genes: WP_036131521.1 or WP_036133265.1

67. Phosphatidate transport via ABC system (n-C16:1, periplasm) (PA161abcpp)
   ATP [cytosol] + H2O [cytosol] + 1,2-dihexadec-9-enoyl-sn-glycerol 3-phosphate [cytosol] → ADP [cytosol] + H+ [cytosol] + Phosphate [cytosol] + 1,2-dihexadec-9-enoyl-sn-glycerol 3-phosphate [periplasm]
   Genes: WP_036131521.1 or WP_036133265.1

68. Phosphatidate transport via ABC system (n-C18:0, periplasm) (PA180abcpp)
   ATP [cytosol] + H2O [cytosol] + 1,2-dioctadecanoyl-sn-glycerol 3-phosphate [cytosol] → ADP [cytosol] + H+ [cytosol] + Phosphate [cytosol] + 1,2-dioctadecanoyl-sn-glycerol 3-phosphate [periplasm]
   Genes: WP_036131521.1 or WP_036133265.1

69. Phosphatidate transport via ABC system (n-C18:1, periplasm) (PA181abcpp)
   ATP [cytosol] + H2O [cytosol] + 1,2-dioctadec-11-enoyl-sn-glycerol 3-phosphate [cytosol] → ADP [cytosol] + H+ [cytosol] + Phosphate [cytosol] + 1,2-dioctadec-11-enoyl-sn-glycerol 3-phosphate [periplasm]
   Genes: WP_036131521.1 or WP_036133265.1

70. Phenylacetic acid transport via sodium symport MSF (PACt3)
   Sodium [periplasm] + Phenylacetic acid [periplasm] ⇌ Sodium [cytosol] + Phenylacetic acid [cytosol]

71. Phosphatidylethanolamine transport via ABC system (n-C12:0, periplasm) (PE120abcpp)
   ATP [cytosol] + H2O [cytosol] + Phosphatidylethanolamine (didodecanoyl, n-C12:0) [cytosol] → ADP [cytosol] + H+ [cytosol] + Phosphate [cytosol] + Phosphatidylethanolamine (didodecanoyl, n-C12:0) [periplasm]
   Genes: WP_036131521.1 or WP_036133265.1 or WP_051668963.1

72. Phosphatidylethanolamine transport via ABC system (n-C14:0, periplasm) (PE140abcpp)
   ATP [cytosol] + H2O [cytosol] + Phosphatidylethanolamine (ditetradecanoyl, n-C14:0) [cytosol] → ADP [cytosol] + H+ [cytosol] + Phosphate [cytosol] + Phosphatidylethanolamine (ditetradecanoyl, n-C14:0) [periplasm]
   Genes: WP_036131521.1 or WP_036133265.1

73. Phosphatidylethanolamine transport via ABC system (n-C14:1, periplasm) (PE141abcpp)
   ATP [cytosol] + H2O [cytosol] + Phosphatidylethanolamine (ditetradec-7-enoyl, n-C14:1) [cytosol] → ADP [cytosol] + H+ [cytosol] + Phosphate [cytosol] + Phosphatidylethanolamine (ditetradec-7-enoyl, n-C14:1) [periplasm]
   Genes: WP_036131521.1 or WP_036133265.1

74. Phosphatidylethanolamine transport via ABC system (n-C16:0, periplasm) (PE160abcpp)
   ATP [cytosol] + H2O [cytosol] + Phosphatidylethanolamine (dihexadecanoyl, n-C16:0) [cytosol] → ADP [cytosol] + H+ [cytosol] + Phosphate [cytosol] + Phosphatidylethanolamine (dihexadecanoyl, n-C16:0) [periplasm]
   Genes: WP_036131521.1 or WP_036133265.1 or WP_051668963.1

75. Phosphatidylethanolamine transport via ABC system (n-C16:1, periplasm) (PE161abcpp)
   ATP [cytosol] + H2O [cytosol] + Phosphatidylethanolamine (dihexadec-9enoyl, n-C16:1) [cytosol] → ADP [cytosol] + H+ [cytosol] + Phosphate [cytosol] + Phosphatidylethanolamine (dihexadec-9enoyl, n-C16:1) [periplasm]
   Genes: WP_036131521.1 or WP_036133265.1 or WP_051668963.1

76. Phosphatidylethanolamine transport via ABC system (n-C18:0, periplasm) (PE180abcpp)
   ATP [cytosol] + H2O [cytosol] + Phosphatidylethanolamine (dioctadecanoyl, n-C18:0) [cytosol] → ADP [cytosol] + H+ [cytosol] + Phosphate [cytosol] + Phosphatidylethanolamine (dioctadecanoyl, n-C18:0) [periplasm]
   Genes: WP_036131521.1 or WP_036133265.1 or WP_051668963.1

77. Phosphatidylethanolamine transport via ABC system (n-C18:1, periplasm) (PE181abcpp)
   ATP [cytosol] + H2O [cytosol] + Phosphatidylethanolamine (dioctadec-11-enoyl, n-C18:1) [cytosol] → ADP [cytosol] + H+ [cytosol] + Phosphate [cytosol] + Phosphatidylethanolamine (dioctadec-11-enoyl, n-C18:1) [periplasm]
   Genes: WP_036131521.1 or WP_036133265.1 or WP_051668963.1

78. Phosphatidylglycerol transport via ABC system (n-C12:0, periplasm) (PG120abcpp)
   ATP [cytosol] + H2O [cytosol] + Phosphatidylglycerol (didodecanoyl, n-C12:0) [cytosol] → ADP [cytosol] + H+ [cytosol] + Phosphate [cytosol] + Phosphatidylglycerol (didodecanoyl, n-C12:0) [periplasm]
   Genes: WP_036131521.1 or WP_036133265.1

79. Phosphatidylglycerol transport via ABC system (n-C14:0, periplasm) (PG140abcpp)
   ATP [cytosol] + H2O [cytosol] + Phosphatidylglycerol (ditetradecanoyl, n-C14:0) [cytosol] → ADP [cytosol] + H+ [cytosol] + Phosphate [cytosol] + Phosphatidylglycerol (ditetradecanoyl, n-C14:0) [periplasm]
   Genes: WP_036131521.1 or WP_036133265.1

80. Phosphatidylglycerol transport via ABC system (n-C14:1, periplasm) (PG141abcpp)
   ATP [cytosol] + H2O [cytosol] + Phosphatidylglycerol (ditetradec-7-enoyl, n-C14:1) [cytosol] → ADP [cytosol] + H+ [cytosol] + Phosphate [cytosol] + Phosphatidylglycerol (ditetradec-7-enoyl, n-C14:1) [periplasm]
   Genes: WP_036131521.1 or WP_036133265.1

81. Phosphatidylglycerol transport via ABC system (n-C16:0, periplasm) (PG160abcpp)
   ATP [cytosol] + H2O [cytosol] + Phosphatidylglycerol (dihexadecanoyl, n-C16:0) [cytosol] → ADP [cytosol] + H+ [cytosol] + Phosphate [cytosol] + Phosphatidylglycerol (dihexadecanoyl, n-C16:0) [periplasm]
   Genes: WP_036131521.1 or WP_036133265.1

82. Phosphatidylglycerol transport via ABC system (n-C16:1, periplasm) (PG161abcpp)
   ATP [cytosol] + H2O [cytosol] + Phosphatidylglycerol (dihexadec-9-enoyl, n-C16:1) [cytosol] → ADP [cytosol] + H+ [cytosol] + Phosphate [cytosol] + Phosphatidylglycerol (dihexadec-9-enoyl, n-C16:1) [periplasm]
   Genes: WP_036131521.1 or WP_036133265.1

83. Phosphatidylglycerol transport via ABC system (n-C18:0, periplasm) (PG180abcpp)
   ATP [cytosol] + H2O [cytosol] + Phosphatidylglycerol (dioctadecanoyl, n-C18:0) [cytosol] → ADP [cytosol] + H+ [cytosol] + Phosphate [cytosol] + Phosphatidylglycerol (dioctadecanoyl, n-C18:0) [periplasm]
   Genes: WP_036131521.1 or WP_036133265.1

84. Phosphatidylglycerol transport via ABC system (n-C18:1, periplasm) (PG181abcpp)
   ATP [cytosol] + H2O [cytosol] + Phosphatidylglycerol (dioctadec-11-enoyl, n-C18:1) [cytosol] → ADP [cytosol] + H+ [cytosol] + Phosphate [cytosol] + Phosphatidylglycerol (dioctadec-11-enoyl, n-C18:1) [periplasm]
   Genes: WP_036131521.1 or WP_036133265.1

85. Phosphatidylglycerophosphate transport via ABC system (n-C12:0, periplasm) (PGP120abcpp)
   ATP [cytosol] + H2O [cytosol] + Phosphatidylglycerophosphate (didodecanoyl, n-C12:0) [cytosol] → ADP [cytosol] + H+ [cytosol] + Phosphate [cytosol] + Phosphatidylglycerophosphate (didodecanoyl, n-C12:0) [periplasm]
   Genes: WP_036131521.1 or WP_036133265.1 or WP_051668963.1

86. Phosphatidylglycerophosphate transport via ABC system (n-C14:0, periplasm) (PGP140abcpp)
   ATP [cytosol] + H2O [cytosol] + Phosphatidylglycerophosphate (ditetradecanoyl, n-C14:0) [cytosol] → ADP [cytosol] + H+ [cytosol] + Phosphate [cytosol] + Phosphatidylglycerophosphate (ditetradecanoyl, n-C14:0) [periplasm]
   Genes: WP_036131521.1 or WP_036133265.1

87. Phosphatidylglycerophosphate transport via ABC system (n-C14:1, periplasm) (PGP141abcpp)
   ATP [cytosol] + H2O [cytosol] + Phosphatidylglycerophosphate (ditetradec-7-enoyl, n-C14:1) [cytosol] → ADP [cytosol] + H+ [cytosol] + Phosphate [cytosol] + Phosphatidylglycerophosphate (ditetradec-7-enoyl, n-C14:1) [periplasm]
   Genes: WP_036131521.1 or WP_036133265.1

88. Phosphatidylglycerophosphate transport via ABC system (n-C16:0, periplasm) (PGP160abcpp)
   ATP [cytosol] + H2O [cytosol] + Phosphatidylglycerophosphate (dihexadecanoyl, n-C16:0) [cytosol] → ADP [cytosol] + H+ [cytosol] + Phosphate [cytosol] + Phosphatidylglycerophosphate (dihexadecanoyl, n-C16:0) [periplasm]
   Genes: WP_036131521.1 or WP_036133265.1 or WP_051668963.1

89. Phosphatidylglycerophosphate transport via ABC system (n-C16:1, periplasm) (PGP161abcpp)
   ATP [cytosol] + H2O [cytosol] + Phosphatidylglycerophosphate (dihexadec-9-enoyl, n-C16:1) [cytosol] → ADP [cytosol] + H+ [cytosol] + Phosphate [cytosol] + Phosphatidylglycerophosphate (dihexadec-9-enoyl, n-C16:1) [periplasm]
   Genes: WP_036131521.1 or WP_036133265.1 or WP_051668963.1

90. Phosphatidylglycerophosphate transport via ABC system (n-C18:0, periplasm) (PGP180abcpp)
   ATP [cytosol] + H2O [cytosol] + Phosphatidylglycerophosphate (dioctadecanoyl, n-C18:0) [cytosol] → ADP [cytosol] + H+ [cytosol] + Phosphate [cytosol] + Phosphatidylglycerophosphate (dioctadecanoyl, n-C18:0) [periplasm]
   Genes: WP_036131521.1 or WP_036133265.1 or WP_051668963.1

91. Phosphatidylglycerophosphate transport via ABC system (n-C18:1, periplasm) (PGP181abcpp)
   ATP [cytosol] + H2O [cytosol] + Phosphatidylglycerophosphate (dioctadec-11-enoyl, n-C18:1) [cytosol] → ADP [cytosol] + H+ [cytosol] + Phosphate [cytosol] + Phosphatidylglycerophosphate (dioctadec-11-enoyl, n-C18:1) [periplasm]
   Genes: WP_036131521.1 or WP_036133265.1 or WP_051668963.1

92. H+/Propionate symporter (periplasm) (PPAt2pp)
   H+ [periplasm] + Propionate (n-C3:0) [periplasm] → H+ [cytosol] + Propionate (n-C3:0) [cytosol]
   Genes: WP_036129539.1

93. Na+/Propionate symporter (periplasm) (PPAt4pp)
   Sodium [periplasm] + Propionate (n-C3:0) [periplasm] → Sodium [cytosol] + Propionate (n-C3:0) [cytosol]
   Genes: WP_036128451.1 or WP_036129539.1

94. L-Prolinylglycine (Pro-Gly) transport via ABC system (periplasm) (PROGLYabcpp)
   ATP [cytosol] + H2O [cytosol] + L-Prolinylglycine [periplasm] → ADP [cytosol] + H+ [cytosol] + Phosphate [cytosol] + L-Prolinylglycine [cytosol]
   Genes: WP_036134123.1 and WP_036134125.1 and WP_036134127.1 and WP_036134129.1 and WP_036134131.1

95. Na+/Proline-L symporter (periplasm) (PROt4pp)
   Sodium [periplasm] + L-Proline [periplasm] → Sodium [cytosol] + L-Proline [cytosol]
   Genes: WP_036128451.1

96. Putrescine transport via ABC system (periplasm) (PTRCabcpp), EC 3.6.3.31
   ATP [cytosol] + H2O [cytosol] + Putrescine [periplasm] → ADP [cytosol] + H+ [cytosol] + Phosphate [cytosol] + Putrescine [cytosol]
   Genes: WP_036134006.1 or (WP_036127867.1 and WP_036134004.1 and WP_036134008.1 and WP_036134457.1) or (WP_036133997.1 and WP_036133999.1 and WP_036134001.1 and WP_051669140.1) or (WP_036134004.1 and WP_036134006.1 and WP_036134008.1 and WP_036134457.1)

97. Pyruvate reversible transport via proton symport (periplasm) (PYRt2rpp)
   H+ [periplasm] + Pyruvate [periplasm] ⇌ H+ [cytosol] + Pyruvate [cytosol]
   Genes: WP_036129539.1

98. Pyruvate transport via sodium symport (PYRt4pp)
   Sodium [periplasm] + Pyruvate [periplasm] → Sodium [cytosol] + Pyruvate [cytosol]
   Genes: WP_036129539.1

99. Salmochelin S4 transport via ABC system periplasm (SALCHS4abcpp)
   ATP [cytosol] + H2O [cytosol] + Salmochelin-S4 [cytosol] → ADP [cytosol] + H+ [cytosol] + Phosphate [cytosol] + Salmochelin-S4 [periplasm]
   Genes: WP_036131521.1

100. Spermidine transport via ABC system (periplasm) (SPMDabcpp), EC 3.6.3.31
   ATP [cytosol] + H2O [cytosol] + Spermidine [periplasm] → ADP [cytosol] + H+ [cytosol] + Phosphate [cytosol] + Spermidine [cytosol]
   Genes: WP_036133997.1 and WP_036133999.1 and WP_036134001.1 and WP_051669140.1

101. Urea transport via facilitate diffusion (periplasm) (UREAtpp)
   Urea [periplasm] ⇌ Urea [cytosol]

102. L-valine transport via ABC system (periplasm) (VALabcpp)
   ATP [cytosol] + H2O [cytosol] + L-Valine [periplasm] → ADP [cytosol] + H+ [cytosol] + Phosphate [cytosol] + L-Valine [cytosol]
   Genes: (WP_036132341.1 and WP_036132342.1 and WP_036132343.1 and WP_036132344.1 and WP_036132346.1) or (WP_036132341.1 and WP_036132342.1 and WP_036132344.1 and WP_036132346.1 and WP_081849575.1)

103. Arsenate reversible transport via symport (periplasm) (ASO4rt2rpp)
   H+ [periplasm] + Arsenate [periplasm] ⇌ Arsenate [cytosol] + H+ [cytosol]

104. Arsenate transporter via sodium antiport (periplasm) (ASO4t4pp)
   Arsenate [cytosol] + Sodium [periplasm] → Sodium [cytosol] + Arsenate [periplasm]
   Genes: WP_051669093.1

105. L-cysteine export via ABC system (cytoplasm to periplasm) (CYSabc2pp), EC 3.6.3.21
   ATP [cytosol] + L-Cysteine [cytosol] + H2O [cytosol] → ADP [cytosol] + H+ [cytosol] + Phosphate [cytosol] + L-Cysteine [periplasm]
   Genes: WP_036128992.1 and WP_036128995.1

106. L-cysteine uptake via ABC system (periplasm) (CYSabcpp), EC 3.6.3.21
   ATP [cytosol] + H2O [cytosol] + L-Cysteine [periplasm] → ADP [cytosol] + L-Cysteine [cytosol] + H+ [cytosol] + Phosphate [cytosol]

107. L-cysteine export via facilitated transport (CYStpp)
   L-Cysteine [cytosol] → L-Cysteine [periplasm]
   Genes: WP_036129623.1

108. D-arabinose transport via proton symport (periplasm) (DARBt2rpp)
   H+ [periplasm] + D Arabinose [periplasm] → H+ [cytosol] + D Arabinose [cytosol]

109. D-arabinose transport via proton antiport (periplasm) (DARBt3ipp)
   H+ [periplasm] + D Arabinose [cytosol] → H+ [cytosol] + D Arabinose [periplasm]

110. Indole transport via proton symport, irreversible (periplasm) (INDOLEt2pp)
   H+ [cytosol] + Indole [cytosol] → H+ [periplasm] + Indole [periplasm]
   Genes: WP_036132700.1 or WP_081849579.1 or (WP_036127526.1 and WP_036132700.1) or (WP_036127526.1 and WP_036132700.1 and WP_036134774.1)

111. Indole transport via proton symport, reversible (periplasm) (INDOLEt2rpp)
   H+ [periplasm] + Indole [periplasm] ⇌ H+ [cytosol] + Indole [cytosol]

112. L-threonine transport via ABC system (periplasm) (THRabcpp)
   ATP [cytosol] + H2O [cytosol] + L-Threonine [periplasm] → ADP [cytosol] + H+ [cytosol] + Phosphate [cytosol] + L-Threonine [cytosol]
   Genes: (WP_036132341.1 and WP_036132342.1 and WP_036132343.1 and WP_036132344.1 and WP_036132346.1) or (WP_036132341.1 and WP_036132342.1 and WP_036132344.1 and WP_036132346.1 and WP_081849575.1)

113. L-threonine efflux transport via proton antiport (periplasm) (THRt2pp)
   L-Threonine [cytosol] + H+ [periplasm] → H+ [cytosol] + L-Threonine [periplasm]
   Genes: WP_036132694.1

Genes: WP_036129539.1, WP_036130480.1, WP_036134123.1, WP_036134125.1, WP_036134127.1, WP_036134129.1, WP_036134131.1, WP_036131465.1, WP_051669093.1, WP_036130259.1, WP_036130121.1, WP_036128992.1, WP_036128995.1, WP_036129623.1, WP_036131644.1, WP_036129006.1, WP_036129855.1, WP_051668988.1, WP_036129010.1, WP_036134031.1, WP_036131521.1, WP_036132341.1, WP_036132342.1, WP_036132343.1, WP_036132344.1, WP_036132346.1, WP_081849575.1, WP_036132700.1, WP_081849579.1, WP_036127526.1, WP_036134774.1, WP_036133265.1, WP_036127978.1, WP_036133950.1, WP_036132151.1, WP_051668963.1, WP_036128451.1, WP_036134006.1, WP_036127867.1, WP_036134004.1, WP_036134008.1, WP_036134457.1, WP_036133997.1, WP_036133999.1, WP_036134001.1, WP_051669140.1, WP_036132694.1